Organism: Flexivirga aerilata. Proteins placed by automatic annotation (unreviewed entries).

Member: glycine hydroxymethyltransferase (EC 2.1.2.1). Genes: glyA (HJ588_08440, A0A849AIZ1)
  (6R)-5,10-methylene-5,6,7,8-tetrahydrofolate + glycine + H2O = (6S)-5,6,7,8-tetrahydrofolate + L-serine [RHEA:15481]
Member: methylenetetrahydrofolate reductase (NADH) (EC 1.5.1.54); methylenetetrahydrofolate reductase [NAD(P)H] (EC 1.5.1.20). Genes: metF (HJ588_11260, A0A849AND3)
  (6S)-5-methyl-5,6,7,8-tetrahydrofolate + NAD(+) = (6R)-5,10-methylene-5,6,7,8-tetrahydrofolate + NADH + H(+) [RHEA:19821]
Member: methenyltetrahydrofolate cyclohydrolase (EC 3.5.4.9); methylenetetrahydrofolate dehydrogenase (NADP(+)) (EC 1.5.1.5). Genes: folD (HJ588_12445, A0A849ATL2)
  (6R)-5,10-methenyltetrahydrofolate + H2O = (6R)-10-formyltetrahydrofolate + H(+) [RHEA:23700]
  (6R)-5,10-methylene-5,6,7,8-tetrahydrofolate + NADP(+) = (6R)-5,10-methenyltetrahydrofolate + NADPH [RHEA:22812]

Pathway: tetrahydrofolate interconversion (one-carbon metabolism) in Flexivirga aerilata.
